GMP biosynthesis in Acetivibrio saccincola

Class: Purine metabolism. Proteins placed by automatic annotation (unreviewed entries).

Sub-pathway: GMP from XMP (L-Gln route)
Step 1 of 1: GMP synthase (glutamine-hydrolyzing) (EC 6.3.5.2). Genes: guaA (HVS_06290, A0A2K9EAM5)
  XMP + L-glutamine + ATP + H2O = GMP + L-glutamate + AMP + diphosphate + 2 H(+) [RHEA:11680]
